Phosphatidylethanolamine biosynthesis in Desulfococcus multivorans DSM 2059

Class: Phospholipid metabolism. Proteins placed by automatic annotation (unreviewed entries).

Sub-pathway: phosphatidylethanolamine from CDP-diacylglycerol
Step 2 of 2: phosphatidylserine decarboxylase (EC 4.1.1.65). Genes: psd (dsmv_2117, S7TWC3)
  a 1,2-diacyl-sn-glycero-3-phospho-L-serine + H(+) = a 1,2-diacyl-sn-glycero-3-phosphoethanolamine + CO2 [RHEA:20828]
